Phospholipid biosynthesis I

Organism: Coffea canephora
Source: Plant Reactome R-CCN-1119402; GO: phospholipid biosynthetic process (GO:0008654)

Inferred computationally, by protein orthology, from the curated rice pathway; names of forms and residue numbers follow that pathway's proteins.

Part of: Fatty acid and lipid metabolism

Steps, following the curated links (steps without a link are placed after those that make their inputs):

Step 1: G3P from DHAP
Reaction: DHAP + H+ + NAD(P)H → G3P + NAD(P)+
Takes place in: cytosol
Where:
  DHAP = glycerone phosphate(2-)
  G3P = sn-glycerol 3-phosphate(2-)

Step 2: Synthesis of 1-acyl-sn-glycerol-3-phosphate
Reaction: G3P + acyl-CoA → 1-acyl LPA + CoA-SH
Takes place in: cytosol
Catalyst: Homologues of Glycerol-3-phosphate-O-acyltransferase [endoplasmic reticulum membrane], glycerol-3-phosphate O-acyltransferase activity (EC 2.3.1.15)
Where:
  1-acyl LPA = 1-acyl-sn-glycerol 3-phosphate
  CoA-SH = coenzyme A(4-)
  Homologues of Glycerol-3-phosphate-O-acyltransferase = any of GSCOC_T00038480001, GSCOC_T00041024001

Step 3: Synthesis of phosphatidic acid
Reaction: 1-acyl LPA + acyl-CoA → PA + CoA-SH
Takes place in: cytosol
Catalyst: Homologues of 1-acylglycerol-3-phosphate acyltransferase [endoplasmic reticulum membrane], 1-acylglycerol-3-phosphate O-acyltransferase activity (EC 2.3.1.51)
Where:
  PA = phosphatidate(2-)
  Homologues of 1-acylglycerol-3-phosphate acyltransferase = any of GSCOC_T00030664001, GSCOC_T00012827001
Leads to: step 4

Step 4: CDP-DAG synthesis
Reaction: CTP [cytosol] + PA [cytosol] → CDP-DAG [endoplasmic reticulum membrane] + PPi [cytosol]
Catalyst: Homologues of phosphatidate cytidylyltransferase [endoplasmic reticulum membrane], phosphatidate cytidylyltransferase activity (EC 2.7.7.41)
Where:
  CDP-DAG = CDP-diacylglycerol(2-)
  Homologues of phosphatidate cytidylyltransferase = any of GSCOC_T00038833001, GSCOC_T00026208001
Leads to: step 5
Leads on, in another pathway, to: CDP-diacylglycerol+glycerol-3-phosphate-->phosphatidylglycerol phosphate+CMP (in Cardiolipin biosynthesis)

Step 5: Synthesis of phosphatidylserine
Reaction: L-Ser [cytosol] + CDP-DAG [endoplasmic reticulum membrane] → CMP [cytosol] + PS [endoplasmic reticulum membrane]
Catalyst: GSCOC_T00032753001 [endoplasmic reticulum membrane], CDP-diacylglycerol-serine O-phosphatidyltransferase activity (EC 2.7.8.8)
Where:
  L-Ser = L-serine zwitterion
  CMP = cytidine 5'-monophosphate(2-)
  PS = 3-sn-phosphatidyl-L-serine

Step 6: Decarboxylation of phosphatidylserine
Reaction: PS [mitochondrial inner membrane] → PE [mitochondrial inner membrane] + CO2 [mitochondrial matrix]
Catalyst: Phosphatidylserine decarboxylase [mitochondrial inner membrane], phosphatidylserine decarboxylase activity (EC 4.1.1.65)
Where:
  PE = phosphatidylethanolamine zwitterion
  Phosphatidylserine decarboxylase = any of GSCOC_T00030507001, GSCOC_T00014844001

Step 7: Synthesis of 1-acyl-sn-glycerol-3-phosphate
Reaction: acyl-CoA [chloroplast stroma] + G3P [chloroplast stroma] → 1-acyl-sn-glycerol-3-phosphate [chloroplast envelope] + CoA-SH [chloroplast stroma]
Catalyst: GSCOC_T00034129001 [chloroplast stroma], glycerol-3-phosphate O-acyltransferase activity (EC 2.3.1.15)

Step 8: Synthesis of phosphatidic acid
Reaction: 1-acyl-sn-glycerol-3-phosphate [chloroplast envelope] + acyl-CoA [chloroplast stroma] → PA [chloroplast envelope] + CoA-SH [chloroplast stroma]
Catalyst: 1-acylglycerol-3-phosphate O-acyltransferase [chloroplast envelope], 1-acylglycerol-3-phosphate O-acyltransferase activity (EC 2.3.1.51)
Where:
  1-acylglycerol-3-phosphate O-acyltransferase = any of GSCOC_T00030905001, Homologues of 1-acylglycerol-3-phosphate acyltransferase

Step 9: DHAP from G3P
Reaction: G3P + NAD(P)+ → DHAP + H+ + NAD(P)H
Takes place in: cytosol
Catalyst: Glycerol-3-phosphate dehydrogenase, glycerol-3-phosphate dehydrogenase [NAD(P)+] activity (EC 1.1.1.94)
Where:
  Glycerol-3-phosphate dehydrogenase = any of GSCOC_T00019078001, GSCOC_T00040413001

Members (15): GSCOC_T00012827001, GSCOC_T00014319001, GSCOC_T00014844001, GSCOC_T00019078001, GSCOC_T00024862001, GSCOC_T00026208001, GSCOC_T00030507001, GSCOC_T00030664001, GSCOC_T00030905001, GSCOC_T00032753001, GSCOC_T00034129001, GSCOC_T00038480001, GSCOC_T00038833001, GSCOC_T00040413001, GSCOC_T00041024001